Gluconeogenesis in Polaribacter butkevichii

Class: Carbohydrate biosynthesis. Proteins placed by automatic annotation (unreviewed entries).

Member: glucose-6-phosphate isomerase (EC 5.3.1.9). Genes: pgi (BTO14_11200, A0A2P6C6T0)
  alpha-D-glucose 6-phosphate = beta-D-fructose 6-phosphate [RHEA:11816]
Member: triose-phosphate isomerase (EC 5.3.1.1). Genes: tpiA (BTO14_02425, A0A2P6CB82)
  D-glyceraldehyde 3-phosphate = dihydroxyacetone phosphate [RHEA:18585]
Member: phosphoenolpyruvate carboxykinase (ATP) (EC 4.1.1.49). Genes: pckA (BTO14_00510, A0A2P6CA90), pckA (BTO14_03930, A0A2P6CC26)
  oxaloacetate + ATP = phosphoenolpyruvate + ADP + CO2 [RHEA:18617]
